Pnalgiovense (Penicillium-GEMs): O-antigen building blocks biosynthesis (E. coli)
Organism: Penicillium nalgiovense
3 reactions and 3 genes.
The model file names no subsystems; reactions are grouped by the subsystem or pathway that their identifiers have in BiGG, VMH, KEGG or MetaCyc, so a group may be only a fragment of its pathway.

1. no name ENZRXNT9-2226 (NAG1P-URIDYLTRANS-RXN)
   UTP + N-acetyl-alpha-D-glucosamine 1-phosphate + H+ → UDP-N-acetyl-alpha-D-glucosamine + diphosphate  (CCO-CYTOSOL)
   Genes: PENSP3T00000003242

2. no name ENZRXN-17283 (GALPMUT-RXN)
   UDP-alpha-D-galactose → UDP-alpha-D-galactofuranose  (CCO-CYTOSOL)
   Genes: PENSP3T00000002793

3. no name ENZRXN-18864 (L-GLN-FRUCT-6-P-AMINOTRANS-RXN)
   L-glutamine + beta-D-fructofuranose 6-phosphate ⇌ L-glutamate + D-glucosamine 6-phosphate  (CCO-CYTOSOL)
   Genes: PENSP3T00000001136